Phytoene biosynthesis in Streptomyces radiopugnans

Class: Carotenoid biosynthesis. Proteins placed by automatic annotation (unreviewed entries).

Other members. Genes: SAMN05216481_102139 (A0A1H9B2B4), SAMN05216481_10774 (A0A1H9FLL5)
